Organism: Verticillium longisporum. Proteins placed by automatic annotation (unreviewed entries).

Sub-pathway: L-valine from pyruvate
Step 1 of 4: acetolactate synthase (EC 2.2.1.6). Genes: BN1708_018927 (A0A0G4MD85)
  2 pyruvate + H(+) = (2S)-2-acetolactate + CO2 [RHEA:25249]
Step 3 of 4: dihydroxy-acid dehydratase (EC 4.2.1.9). Genes: BN1708_006444 (A0A0G4MKK3)
  (2R)-2,3-dihydroxy-3-methylbutanoate = 3-methyl-2-oxobutanoate + H2O [RHEA:24809]
  (2R,3R)-2,3-dihydroxy-3-methylpentanoate = (S)-3-methyl-2-oxopentanoate + H2O [RHEA:27694]
Step 3 of 4: dihydroxy-acid dehydratase (EC 4.2.1.9). Genes: BN1708_002742 (A0A0G4L0M3), BN1708_006434 (A0A0G4MKJ6)
  (2R,3R)-2,3-dihydroxy-3-methylpentanoate = (S)-3-methyl-2-oxopentanoate + H2O [RHEA:27694]
  (2R)-2,3-dihydroxy-3-methylbutanoate = 3-methyl-2-oxobutanoate + H2O [RHEA:24809]

Not placed at a step:
Member: chitin synthase (EC 2.4.1.16). Genes: BN1708_004639 (A0A0G4M295)
  [(1->4)-N-acetyl-beta-D-glucosaminyl](n) + UDP-N-acetyl-alpha-D-glucosamine = [(1->4)-N-acetyl-beta-D-glucosaminyl](n+1) + UDP + H(+) [RHEA:16637]
Other members. Genes: BN1708_017445 (A0A0G4L1V3), BN1708_013765 (A0A0G4LNR9), BN1708_001005 (A0A0G4MGF9)

Pathway: L-valine biosynthesis (amino-acid biosynthesis) in Verticillium longisporum.
